# Bradi2g56320 targets

Organism: Brachypodium distachyon
Source: PlantRegMap
Method: promoter motif matches that lie in conserved elements or pass the FunTFBS conservation filter

Targets with a functional binding site (FunTFBS) (6):
Bradi2g13840, Bradi2g16820, Bradi2g43950, Bradi4g32070, Bradi4g37568, Bradi5g26740

Targets with a motif in a conserved element (60):
Bradi1g01530, Bradi1g03925, Bradi1g11810, Bradi1g15513, Bradi1g15830, Bradi1g17830, Bradi1g17835, Bradi1g20801, Bradi1g21630, Bradi1g26540, Bradi1g27576, Bradi1g29887, Bradi1g34210, Bradi1g35045, Bradi1g59050, Bradi1g65952, Bradi1g71500, Bradi2g02890, Bradi2g05770, Bradi2g09760, Bradi2g11214, Bradi2g11216, Bradi2g17675, Bradi2g22645, Bradi2g22967,
Bradi2g25750, Bradi2g36725, Bradi2g37805, Bradi2g41430, Bradi2g43580, Bradi2g49560, Bradi2g54580, Bradi2g55930, Bradi2g57420, Bradi2g57567, Bradi2g59215, Bradi2g59220, Bradi2g59240, Bradi3g00690, Bradi3g02860, Bradi3g05340, Bradi3g07947, Bradi3g10365, Bradi3g30230, Bradi3g31377, Bradi3g32210, Bradi3g39750, Bradi3g47890, Bradi3g58645, Bradi3g58650,
Bradi4g18325, Bradi4g30797, Bradi5g00821, Bradi5g00830, Bradi5g16530, Bradi5g16860, Bradi5g21790, Bradi5g23437, Bradi5g24397, Bradi5g24415
